One subsystem of EMBL GEMs Gordonia westfalica DSM 44215, a genome-scale metabolic model of Gordonia westfalica DSM 44215: 95 reactions and 66 genes.
The model file names no subsystems; reactions are grouped by the subsystem or pathway that their identifiers have in BiGG, VMH, KEGG or MetaCyc, so a group may be only a fragment of its pathway.

reaction | equation | compartment | EC | gene rule | PMID
Adenylate kinase | AMP + ATP <-> 2 ADP | cytosol | 2.7.4.3 | WP_074854154.1 | -
Adentylate kinase (GTP) | AMP + GTP <-> ADP + GDP | cytosol | 2.7.4.4 | WP_074854154.1 | -
Adentylate kinase (ITP) | AMP + ITP <-> ADP + IDP | cytosol | - | WP_074854154.1 | -
Adenylate cyclase | ATP -> CAMP + Diphosphate | cytosol | 4.6.1.1 | WP_074852286.1 or WP_074853288.1 or WP_074853882.1 | -
3',5'-cyclic-nucleotide phosphodiesterase | CAMP + H2O -> AMP + H+ | cytosol | 3.1.4.53 | WP_074852539.1 or WP_074852738.1 | -
Ap4A synthetase | 2 ATP + H+ -> P1,P4-Bis(5'-adenosyl) tetraphosphate + Diphosphate | cytosol | 2.7.7 | WP_074852232.1 | -
Ap4A hydrolase | P1,P4-Bis(5'-adenosyl) tetraphosphate + H2O -> 2 ADP + 2 H+ | cytosol | 3.6.1.41 | WP_074849085.1 | -
Cytosine deaminase | Cytosine + H+ + H2O -> Ammonium + Uracil | cytosol | 3.5.4.1 | WP_074852688.1 or WP_074853138.1 | -
Pyrimidine oxygenase | H+ + NADH + O2 + Uracil -> NAD+ + Ureidoacrylate peracid | cytosol | - | (WP_074852437.1 and WP_074853665.1) or (WP_074852437.1 and WP_074853741.1) | -
Peroxyureidoacrylate hydrolase | H2O + Ureidoacrylate peracid -> Carbamate + H+ + Peroxyaminoacrylate | cytosol | 3.5.1.110 | WP_074853744.1 | -
Carbamate deaminase | Carbamate + 2 H+ -> CO2 + Ammonium | cytosol | 4.2.1.104 | none (spontaneous) | -
Peroxyaminoacrylate reductase | NADH + Peroxyaminoacrylate -> 3-Aminoacrylate + H2O + NAD+ | cytosol | - | WP_074852418.1 | -
3-aminoacrylate hydrolase | 3-Aminoacrylate + H+ + H2O -> Malonate semialdehyde + Ammonium | cytosol | 3.5.1.- | WP_074850242.1 or WP_074854174.1 | -
Uracil phosphoribosyltransferase | 5-Phospho-alpha-D-ribose 1-diphosphate + Uracil -> Diphosphate + UMP | cytosol | 2.4.2.9 | WP_074848692.1 or WP_074849045.1 or WP_074850182.1 | -
5'-nucleotidase (UMP) | H2O + UMP -> Phosphate + Uridine | cytosol | 3.1.3.5 | WP_005197963.1 or WP_074850261.1 | -
Uridine kinase  ATPUridine | ATP + Uridine -> ADP + H+ + UMP | cytosol | 2.7.1.48 | WP_074850159.1 | -
UMP kinase | ATP + UMP <-> ADP + UDP | cytosol | 2.7.4.4 | WP_074848516.1 or WP_074849232.1 | -
Uridine kinase (GTP:Uridine) | GTP + Uridine -> GDP + H+ + UMP | cytosol | 2.7.1.48 | WP_074850159.1 | -
Cytidylate kinase (CMP) | ATP + CMP <-> ADP + CDP | cytosol | 2.7.4.25 | WP_074848516.1 | -
Nucleoside-diphosphate kinase (ATP:CDP) | ATP + CDP <-> ADP + CTP | cytosol | 2.7.4.6 | WP_074849270.1 | -
Nucleoside-triphosphatase (CTP) | CTP + H2O -> CDP + H+ + Phosphate | cytosol | 3.6.1.5 | WP_074854356.1 | -
Ribonucleoside-diphosphate reductase (CDP) | CDP + Reduced thioredoxin -> DCDP + H2O + Oxidized thioredoxin | cytosol | 1.17.4.1 | WP_006361161.1 or WP_074849206.1 or (WP_024500569.1 and WP_074849739.1) | -
Cytidylate kinase (dCMP) | ATP + DCMP <-> ADP + DCDP | cytosol | 2.7.4.25 | WP_074848516.1 | -
Nucleoside-diphosphate kinase (ATP:dCDP) | ATP + DCDP <-> ADP + DCTP | cytosol | 2.7.4.6 | WP_074849270.1 | -
DCTP deaminase | DCTP + H+ + H2O -> DUTP + Ammonium | cytosol | 3.5.4.13 | WP_074853351.1 | -
DUTP diphosphatase | DUTP + H2O -> DUMP + H+ + Diphosphate | cytosol | 3.6.1.23 | WP_074849118.1 or WP_074850457.1 | -
5'-nucleotidase (dUMP) | DUMP + H2O -> Deoxyuridine + Phosphate | cytosol | 3.1.3.89 | WP_005197963.1 or WP_074850261.1 | -
Deoxyuridine kinase (ATP:Deoxyuridine) | ATP + Deoxyuridine -> ADP + DUMP + H+ | cytosol | 2.7.1.21 | - | -
Thymidylate synthase | DUMP + 5,10-Methylenetetrahydrofolate -> 7,8-Dihydrofolate + DTMP | cytosol | 2.1.1.45 | WP_006436437.1 or WP_074849171.1 | -
DTMP kinase | ATP + DTMP <-> ADP + DTDP | cytosol | 2.7.4.9 | WP_074854190.1 | -
Nucleoside-diphosphate kinase (ATP:dTDP) | ATP + DTDP <-> ADP + DTTP | cytosol | 2.7.4.6 | WP_074849270.1 | -
Nucleoside triphosphate pyrophosphorylase (dttp) | DTTP + H2O -> DTMP + H+ + Diphosphate | cytosol | 3.6.1.19 | WP_074850457.1 | -
5'-nucleotidase (dTMP) | DTMP + H2O -> Phosphate + Thymidine | cytosol | 3.1.3.89 | WP_005197963.1 or WP_074850261.1 | -
Thymidine phosphorylase | Phosphate + Thymidine <-> 2-Deoxy-D-ribose 1-phosphate + Thymine | cytosol | 2.4.2.4 | WP_074852911.1 | -
Purine-nucleoside phosphorylase (Deoxyadenosine) | Deoxyadenosine + Phosphate <-> 2-Deoxy-D-ribose 1-phosphate + Adenine | cytosol | 2.4.2.1 | WP_074850180.1 | -
Purine-nucleoside phosphorylase (Deoxyguanosine) | Deoxyguanosine + Phosphate <-> 2-Deoxy-D-ribose 1-phosphate + Guanine | cytosol | 2.4.2.4 | WP_074850180.1 | -
Purine-nucleoside phosphorylase (Deoxyinosine) | Deoxyinosine + Phosphate <-> 2-Deoxy-D-ribose 1-phosphate + Hypoxanthine | cytosol | 2.4.2.4 | WP_074850180.1 | -
Hypoxanthine dehydrogenase | H2O + Hypoxanthine + NAD+ -> H+ + NADH + Xanthine | cytosol | 1.17.1.4 | WP_074850165.1 or WP_074850839.1 | -
Purine-nucleoside phosphorylase (Xanthosine) | Phosphate + Xanthosine <-> Alpha-D-Ribose 1-phosphate + Xanthine | cytosol | 2.4.2.1 | WP_074850180.1 | -
Purine-nucleoside phosphorylase (Adenosine) | Adenosine + Phosphate <-> Adenine + Alpha-D-Ribose 1-phosphate | cytosol | 2.4.2.1 | WP_074850180.1 | -
Adenine phosphoribosyltransferase | Adenine + 5-Phospho-alpha-D-ribose 1-diphosphate -> AMP + Diphosphate | cytosol | 2.4.2.8 | WP_074849069.1 | -
Purine-nucleoside phosphorylase (Guanosine) | Guanosine + Phosphate <-> Guanine + Alpha-D-Ribose 1-phosphate | cytosol | 2.4.2.15 | WP_074850180.1 | -
Guanine deaminase | Guanine + H+ + H2O -> Ammonium + Xanthine | cytosol | 3.5.4.3 | WP_074849968.1 or WP_074850163.1 or WP_074852618.1 | -
Xanthine dehydrogenase | H2O + NAD+ + Xanthine -> H+ + NADH + Urate | cytosol | 1.17.1.4 | WP_074850165.1 or WP_074850839.1 or WP_074853355.1 | -
Xanthine phosphoribosyltransferase | 5-Phospho-alpha-D-ribose 1-diphosphate + Xanthine -> Diphosphate + Xanthosine 5'-phosphate | cytosol | 2.4.2.8 | WP_074854104.1 | -
5'-nucleotidase (XMP) | H2O + Xanthosine 5'-phosphate -> Phosphate + Xanthosine | cytosol | 3.1.3.5 | WP_005197963.1 | -
Guanine phosphoribosyltransferase | Guanine + 5-Phospho-alpha-D-ribose 1-diphosphate -> GMP + Diphosphate | cytosol | 2.4.2.8 | WP_074854104.1 | -
Guanylate kinase (GMP:ATP) | ATP + GMP <-> ADP + GDP | cytosol | 2.7.4.8 | WP_074852763.1 | -
5'-nucleotidase (GMP) | GMP + H2O -> Guanosine + Phosphate | cytosol | 3.1.3.5 | WP_005197963.1 | -
Purine-nucleoside phosphorylase (Inosine) | Inosine + Phosphate <-> Hypoxanthine + Alpha-D-Ribose 1-phosphate | cytosol | 2.4.2.15 | WP_074850180.1 | -
Hypoxanthine phosphoribosyltransferase (Hypoxanthine) | Hypoxanthine + 5-Phospho-alpha-D-ribose 1-diphosphate -> IMP + Diphosphate | cytosol | 2.4.2.8 | WP_074854104.1 or WP_074854308.1 | -
5'-nucleotidase (IMP) | H2O + IMP -> Inosine + Phosphate | cytosol | 3.1.3.5 | WP_005197963.1 | -
Inosine hydrolase | H2O + Inosine -> Hypoxanthine + D-Ribose | cytosol | 3.2.2.8 | WP_074848967.1 | -
Nucleoside-diphosphate kinase (ATP:dUDP) | ATP + DUDP <-> ADP + DUTP | cytosol | 2.7.4.6 | WP_074849270.1 | -
Nucleoside triphosphate pyrophosphorylase (dctp) | DCTP + H2O -> DCMP + H+ + Diphosphate | cytosol | 3.6.1.65 | WP_074849371.1 or WP_074850457.1 | -
5'-nucleotidase (dCMP) | DCMP + H2O -> Deoxycytidine + Phosphate | cytosol | 3.1.3.89 | WP_005197963.1 | -
Nucleoside triphosphate pyrophosphorylase (ctp) | CTP + H2O -> CMP + H+ + Diphosphate | cytosol | 3.6.1.8 | WP_074849371.1 or WP_074850457.1 | -
Diguanylate cyclase | 2 GTP -> 2 Diphosphate + Cyclic diguanosine monophosphate | cytosol | - | WP_005180009.1 or WP_074850288.1 or WP_074850666.1 or WP_074852490.1 or WP_074852738.1 or WP_084811822.1 or WP_084811923.1 or WP_099047906.1 | -
GTP diphosphohydrolase | GTP + 2 H2O -> GMP + 2 H+ + 2 Phosphate | cytosol | 3.6.1.5 | WP_074849068.1 | -
GTP amine hydrolysis (spontaneous) | GTP + H+ + H2O -> Ammonium + XTP | cytosol | - | none (spontaneous) | -
Nucleoside triphosphate pyrophosphorylase (xtp) | H2O + XTP -> H+ + Diphosphate + Xanthosine 5'-phosphate | cytosol | 3.6.1.66 | WP_074850042.1 | -
Guanylate cyclase | GTP -> 3',5'-Cyclic GMP + Diphosphate | cytosol | 4.6.1.2 | WP_074852286.1 | -
3',5'-cyclic-nucleotide phosphodiesterase | 3',5'-Cyclic GMP + H2O -> GMP + H+ | cytosol | 3.1.4.35 | WP_074852539.1 | -
Linear diguanylate phosphodiesterase | H2O + 5-Phosphoguanylyl(3->5)guanosine -> 2 GMP + H+ | cytosol | - | - | -
Nucleoside-diphosphate kinase (ATP:GDP) | ATP + GDP <-> ADP + GTP | cytosol | 2.7.4.6 | WP_074849270.1 | -
Nucleoside-diphosphate kinase (ATP:UDP) | ATP + UDP <-> ADP + UTP | cytosol | 2.7.4.6 | WP_074849270.1 | -
Nucleoside triphosphate pyrophosphorylase (utp) | H2O + UTP -> H+ + Diphosphate + UMP | cytosol | 3.6.1.8 | WP_074850457.1 | -
Nicotinate-nucleotide adenylyltransferase | ATP + H+ + Nicotinate D-ribonucleotide <-> Deamino-NAD+ + Diphosphate | cytosol | 2.7.7.18 | WP_074849605.1 | -
5'-nucleotidase (CMP) | CMP + H2O -> Cytidine + Phosphate | cytosol | 3.1.3.91 | WP_005197963.1 | -
Cytidine deaminase | Cytidine + H+ + H2O -> Ammonium + Uridine | cytosol | 3.5.4.5 | WP_099047902.1 | -
ATP:cytidine 5'-phosphotransferase | ATP + Cytidine -> ADP + CMP + H+ | cytosol | 2.7.1.48 | WP_074850159.1 | -
Cytidine kinase (GTP) | Cytidine + GTP -> CMP + GDP + H+ | cytosol | 2.7.1.48 | WP_074850159.1 | -
5'-nucleotidase (AMP) | AMP + H2O -> Adenosine + Phosphate | cytosol | 3.1.3.5 | WP_005197963.1 | -
Adenosine deaminase | Adenosine + H+ + H2O -> Inosine + Ammonium | cytosol | 3.5.4.4 | WP_074850163.1 or WP_074850185.1 | -
Adenosine kinase | Adenosine + ATP -> ADP + AMP + H+ | cytosol | 2.7.1.74 | WP_074849392.1 | -
Nucleoside-triphosphatase (ITP) | H2O + ITP -> H+ + IDP + Phosphate | cytosol | 3.6.1.5 | WP_074854356.1 | -
Nucleoside-triphosphatase (GTP) | GTP + H2O -> GDP + H+ + Phosphate | cytosol | 3.6.5.6 | WP_074854356.1 | -
Nucleoside triphosphate pyrophosphorylase (gtp) | GTP + H2O -> GMP + H+ + Diphosphate | cytosol | 3.6.1.8 | WP_074850457.1 | -
Nucleoside triphosphate pyrophosphorylase (atp) | ATP + H2O -> AMP + H+ + Diphosphate | cytosol | 3.6.1.8 | WP_074850457.1 | -
Nucleoside triphosphate tripolyhydrolase | GTP + H2O -> Guanosine + Inorganic triphosphate | cytosol | - | WP_074849512.1 | -
Ribonucleoside-diphosphate reductase (ADP) | ADP + Reduced thioredoxin -> DADP + H2O + Oxidized thioredoxin | cytosol | 1.17.4.1 | WP_006361161.1 or WP_074849206.1 | -
Deoxyadenylate kinase | ATP + DAMP <-> ADP + DADP | cytosol | 2.7.4.3 | WP_074852331.1 | -
Nucleoside-diphosphate kinase (ATP:dADP) | ATP + DADP <-> ADP + DATP | cytosol | 2.7.4.6 | WP_074849270.1 | -
DATP amine hydrolysis (spontaneous) | DATP + H+ + H2O -> DITP + Ammonium | cytosol | - | none (spontaneous) | -
Nucleoside triphosphate pyrophosphorylase (ditp) | DITP + H2O -> DIMP + H+ + Diphosphate | cytosol | 3.6.1.66 | WP_074850042.1 | -
5'-nucleotidase (dIMP) | DIMP + H2O -> Deoxyinosine + Phosphate | cytosol | - | WP_005197963.1 | -
Nucleoside triphosphate pyrophosphorylase (datp) | DATP + H2O -> DAMP + H+ + Diphosphate | cytosol | 3.6.1.19 | WP_074850457.1 | -
5'-nucleotidase (dAMP) | DAMP + H2O -> Deoxyadenosine + Phosphate | cytosol | 3.1.3.89 | WP_005197963.1 | -
Ribonucleoside-diphosphate reductase (GDP) | GDP + Reduced thioredoxin -> DGDP + H2O + Oxidized thioredoxin | cytosol | 1.17.4.1 | WP_006361161.1 or WP_074849206.1 or (WP_024500569.1 and WP_074849739.1) | -
Deoxyguanylate kinase (dGMP:ATP) | ATP + DGMP <-> ADP + DGDP | cytosol | 2.7.4.8 | WP_074852763.1 | -
Nucleoside-diphosphate kinase (ATP:dGDP) | ATP + DGDP <-> ADP + DGTP | cytosol | 2.7.4.6 | WP_074849270.1 | -
Nucleoside triphosphate pyrophosphorylase (dgtp) | DGTP + H2O -> DGMP + H+ + Diphosphate | cytosol | 3.6.1.19 | WP_074850457.1 | -
5'-nucleotidase (dGMP) | DGMP + H2O -> Deoxyguanosine + Phosphate | cytosol | 3.1.3.89 | WP_005197963.1 | -
Nucleoside triphosphate tripolyhydrolase | DGTP + H2O -> Deoxyguanosine + Inorganic triphosphate | cytosol | 3.1.5.1 | WP_074849512.1 | -
Ribonucleoside-diphosphate reductase (UDP) | Reduced thioredoxin + UDP -> DUDP + H2O + Oxidized thioredoxin | cytosol | 1.17.4.1 | WP_006361161.1 or WP_074849206.1 | -

Subsystem: Nucleotide Salvage Pathway